Pathway: Mannose type O-glycan biosynthesis - Cellvibrio sp. PSBB006
KEGG pathway cell00515
Organism: Cellvibrio sp. PSBB006 (Prokaryotes > Bacteria > other Gammaproteobacteria > Cellvibrio)
Genes are placed on KEGG's reference pathway by orthology. The organism may not use every step.
Class: Metabolism > Glycan biosynthesis and metabolism

[Reactions]
Dolichyl phosphate D-mannose + [Protein]-L-serine => (Man)1 (Ser/Thr)1. Dolichyl phosphate D-mannose + [Protein]-L-serine <=> Dolichyl phosphate + G13027 (R07620, EC 2.4.1.109). Catalysed by dolichyl-phosphate-mannose-protein mannosyltransferase: CBR65_15605.
